IMP biosynthesis via de novo pathway in Caballeronia glathei

Class: Purine metabolism. Proteins placed by automatic annotation (unreviewed entries).

Sub-pathway: IMP from 5-formamido-1-(5-phospho-D-ribosyl)imidazole-4-carboxamide
Step 1 of 1: IMP cyclohydrolase (EC 3.5.4.10); phosphoribosylaminoimidazolecarboxamide formyltransferase (EC 2.1.2.3). Genes: purH (BG61_00795, A0A069PWE2)
  IMP + H2O = 5-formamido-1-(5-phospho-D-ribosyl)imidazole-4-carboxamide [RHEA:18445]
  (6R)-10-formyltetrahydrofolate + 5-amino-1-(5-phospho-beta-D-ribosyl)imidazole-4-carboxamide = 5-formamido-1-(5-phospho-D-ribosyl)imidazole-4-carboxamide + (6S)-5,6,7,8-tetrahydrofolate [RHEA:22192]

Sub-pathway: N(1)-(5-phospho-D-ribosyl)glycinamide from 5-phospho-alpha-D-ribose 1-diphosphate
Step 1 of 2: amidophosphoribosyltransferase (EC 2.4.2.14). Genes: purF (BG61_37235, A0A069PNB6)
  5-phospho-beta-D-ribosylamine + L-glutamate + diphosphate = 5-phospho-alpha-D-ribose 1-diphosphate + L-glutamine + H2O [RHEA:14905]
Step 2 of 2: phosphoribosylamine--glycine ligase (EC 6.3.4.13). Genes: purD (BG61_22970, A0A069PJ36)
  5-phospho-beta-D-ribosylamine + glycine + ATP = N(1)-(5-phospho-beta-D-ribosyl)glycinamide + ADP + phosphate + H(+) [RHEA:17453]

Sub-pathway: N(2)-formyl-N(1)-(5-phospho-D-ribosyl)glycinamide from N(1)-(5-phospho-D-ribosyl)glycinamide (10-formyl THF route)
Step 1 of 1: phosphoribosylglycinamide formyltransferase 1 (EC 2.1.2.2). Genes: purN (BG61_11655, A0A069PUY1)
  N(1)-(5-phospho-beta-D-ribosyl)glycinamide + (6R)-10-formyltetrahydrofolate = N(2)-formyl-N(1)-(5-phospho-beta-D-ribosyl)glycinamide + (6S)-5,6,7,8-tetrahydrofolate + H(+) [RHEA:15053]

Sub-pathway: N(2)-formyl-N(1)-(5-phospho-D-ribosyl)glycinamide from N(1)-(5-phospho-D-ribosyl)glycinamide (formate route)
Step 1 of 1: phosphoribosylglycinamide formyltransferase 2 (EC 6.3.1.21). Genes: purT (BG61_23070, A0A069PJ54)
  N(1)-(5-phospho-beta-D-ribosyl)glycinamide + formate + ATP = N(2)-formyl-N(1)-(5-phospho-beta-D-ribosyl)glycinamide + ADP + phosphate + H(+) [RHEA:24829]

Sub-pathway: 5-amino-1-(5-phospho-D-ribosyl)imidazole from N(2)-formyl-N(1)-(5-phospho-D-ribosyl)glycinamide
Step 1 of 2: phosphoribosylformylglycinamidine synthase (EC 6.3.5.3). Genes: purL (BG61_17765, A0A069PVH8)
  N(2)-formyl-N(1)-(5-phospho-beta-D-ribosyl)glycinamide + L-glutamine + ATP + H2O = 2-formamido-N(1)-(5-O-phospho-beta-D-ribosyl)acetamidine + L-glutamate + ADP + phosphate + H(+) [RHEA:17129]
Step 2 of 2: phosphoribosylformylglycinamidine cyclo-ligase (EC 6.3.3.1). Genes: purM (BG61_00465, A0A069PW10)
  2-formamido-N(1)-(5-O-phospho-beta-D-ribosyl)acetamidine + ATP = 5-amino-1-(5-phospho-beta-D-ribosyl)imidazole + ADP + phosphate + H(+) [RHEA:23032]

Sub-pathway: 5-amino-1-(5-phospho-D-ribosyl)imidazole-4-carboxylate from 5-amino-1-(5-phospho-D-ribosyl)imidazole (N5-CAIR route)
Step 1 of 2: 5-(carboxyamino)imidazole ribonucleotide synthase (EC 6.3.4.18). Genes: purK (BG61_30270, A0A069PHE0)
  5-amino-1-(5-phospho-beta-D-ribosyl)imidazole + hydrogencarbonate + ATP = 5-carboxyamino-1-(5-phospho-D-ribosyl)imidazole + ADP + phosphate + 2 H(+) [RHEA:19317]
Step 2 of 2: 5-(carboxyamino)imidazole ribonucleotide mutase (EC 5.4.99.18). Genes: purE (BG61_30265, A0A069PR59)
  5-carboxyamino-1-(5-phospho-D-ribosyl)imidazole + H(+) = 5-amino-1-(5-phospho-D-ribosyl)imidazole-4-carboxylate [RHEA:13193]

Sub-pathway: 5-amino-1-(5-phospho-D-ribosyl)imidazole-4-carboxamide from 5-amino-1-(5-phospho-D-ribosyl)imidazole-4-carboxylate
Step 1 of 2: phosphoribosylaminoimidazolesuccinocarboxamide synthase (EC 6.3.2.6). Genes: purC (BG61_30260, A0A069PGR1)
  5-amino-1-(5-phospho-D-ribosyl)imidazole-4-carboxylate + L-aspartate + ATP = (2S)-2-[5-amino-1-(5-phospho-beta-D-ribosyl)imidazole-4-carboxamido]succinate + ADP + phosphate + 2 H(+) [RHEA:22628]
Step 2 of 2: adenylosuccinate lyase (EC 4.3.2.2). Genes: BG61_23745 (A0A069PJM3)
  N(6)-(1,2-dicarboxyethyl)-AMP = fumarate + AMP [RHEA:16853]
  (2S)-2-[5-amino-1-(5-phospho-beta-D-ribosyl)imidazole-4-carboxamido]succinate = 5-amino-1-(5-phospho-beta-D-ribosyl)imidazole-4-carboxamide + fumarate [RHEA:23920]

Sub-pathway: formate from 10-formyl-5,6,7,8-tetrahydrofolate
Step 1 of 1: formyltetrahydrofolate deformylase (EC 3.5.1.10). Genes: purU (BG61_01185, A0A069PVK1), purU (BG61_08810, A0A069PYF2), purU (BG61_07215, A0A069PYX8)
  (6R)-10-formyltetrahydrofolate + H2O = (6S)-5,6,7,8-tetrahydrofolate + formate + H(+) [RHEA:19833]
